# Secondary metabolism > terpenoids > cycloartenol biosynthesis > cycloartenol synthase

Organism: Manihot esculenta
Source: MapMan bin assignment (MapMan store resource 540)

Genes assigned to this bin (1):
- LOC110609400 (cycloartenol synthase)

Identifier: 9.1.5.3
Parent bin: Secondary metabolism > terpenoids > cycloartenol biosynthesis
